Organism: Planococcus plakortidis. Proteins placed by automatic annotation (unreviewed entries).

Member: 6-carboxytetrahydropterin synthase (EC 4.1.2.50). Genes: BBI15_02195 (A0A1C7E5Y1)
  7,8-dihydroneopterin 3'-triphosphate + H2O = 6-carboxy-5,6,7,8-tetrahydropterin + triphosphate + acetaldehyde + 2 H(+) [RHEA:27966]
Member: 7-carboxy-7-deazaguanine synthase (EC 4.3.99.3). Genes: queE (BBI15_02190, A0A1C7E546)
  6-carboxy-5,6,7,8-tetrahydropterin + H(+) = 7-carboxy-7-carbaguanine + NH4(+) [RHEA:27974]
Member: 7-cyano-7-deazaguanine synthase (EC 6.3.4.20). Genes: queC (BBI15_02200, A0A1C7E5U4)
  7-carboxy-7-carbaguanine + NH4(+) + 2 ATP = 7-cyano-7-carbaguanine + 2 AMP + 2 diphosphate + 2 H(+) [RHEA:27982]

Pathway: 7-cyano-7-deazaguanine biosynthesis (purine metabolism) in Planococcus plakortidis.
